DTDP-L-rhamnose biosynthesis in Geotoga petraea

Class: Carbohydrate biosynthesis. Proteins placed by automatic annotation (unreviewed entries).

Member: dTDP-4-dehydrorhamnose 3,5-epimerase (EC 5.1.3.13). Genes: SAMN04488588_0065 (A0A1G6HQL8)
  dTDP-4-dehydro-6-deoxy-alpha-D-glucose = dTDP-4-dehydro-beta-L-rhamnose [RHEA:16969]
Other members. Genes: SAMN04488588_1330 (A0A1G6MP08)
